L-valine biosynthesis in Sphingobium herbicidovorans NBRC 16415

Class: Amino-acid biosynthesis. Proteins placed by automatic annotation (unreviewed entries).

Sub-pathway: L-valine from pyruvate
Step 1 of 4: acetolactate synthase (EC 2.2.1.6). Genes: BV98_000965 (A0A086PCT8), BV98_000967 (A0A086PCU0)
  2 pyruvate + H(+) = (2S)-2-acetolactate + CO2 [RHEA:25249]
Step 2 of 4: ketol-acid reductoisomerase (NADP(+)) (EC 1.1.1.86); ketol-acid reductoisomerase [NAD(P)(+)] (EC 1.1.1.383). Genes: ilvC (BV98_000968, A0A086PCU1)
  (2R)-2,3-dihydroxy-3-methylbutanoate + NADP(+) = (2S)-2-acetolactate + NADPH + H(+) [RHEA:22068]
  (2R,3R)-2,3-dihydroxy-3-methylpentanoate + NADP(+) = (S)-2-ethyl-2-hydroxy-3-oxobutanoate + NADPH + H(+) [RHEA:13493]
Step 3 of 4: dihydroxy-acid dehydratase (EC 4.2.1.9). Genes: ilvD (BV98_003541, A0A086P5N7)
  (2R)-2,3-dihydroxy-3-methylbutanoate = 3-methyl-2-oxobutanoate + H2O [RHEA:24809]
  (2R,3R)-2,3-dihydroxy-3-methylpentanoate = (S)-3-methyl-2-oxopentanoate + H2O [RHEA:27694]
Step 4 of 4: branched-chain-amino-acid transaminase (EC 2.6.1.42). Genes: BV98_001929 (A0A086PA46)
  L-isoleucine + 2-oxoglutarate = (S)-3-methyl-2-oxopentanoate + L-glutamate [RHEA:24801]
  L-valine + 2-oxoglutarate = 3-methyl-2-oxobutanoate + L-glutamate [RHEA:24813]
  L-leucine + 2-oxoglutarate = 4-methyl-2-oxopentanoate + L-glutamate [RHEA:18321]
